Organism: Mus musculus (translated from human by orthology)
Evidence: text mining, prediction, high-throughput screens or automatic expansion of pathway diagrams; not curated as such by hand

Text-mined or predicted regulation:
- Transcription factors without a cited paper, each regulates transcription of [this gene product]: Arid2, Arid3a, Bcl11a, Erg, Hbp1, Hmbox1, Lef1, Mnt, Mybl2, Nfkb2, Nr1h2, Rbpj, Rela, Relb, Rxra, Smad3, Sox6, Stat5a, Stat5b, Terf1, Zeb2, Zfp384, Znf207 [ReMap, DoRothEA confidence D]; Bach1 [ARACNe-GTEx, HOCOMOCO, ReMap, DoRothEA confidence B]; Bach2 [HOCOMOCO, JASPAR, ReMap, DoRothEA confidence C]; Batf, Cebpb, Ebf1, Nfkb1, Tcf4 [ENCODE-proximal]; Cebpa, Ctcf, E2f4, Egr1, Ets1, Fos, Foxa1, Foxp1, Gata2, Hnf4a, Prdm14, Tal1, Tfap2c [PAZAR, DoRothEA confidence D]; Nfe2l2 [JASPAR, ReMap, DoRothEA confidence C]

Target: Rffl
Identifier: Q6ZQM0
Protein name: E3 ubiquitin-protein ligase rififylin